Organism: Kribbella albertanoniae. Proteins placed by automatic annotation (unreviewed entries).

Member: anhydro-N-acetylmuramic acid kinase (EC 2.7.1.170). Genes: anmK (E1261_34340, A0A4R4PDB2)
  1,6-anhydro-N-acetyl-beta-muramate + ATP + H2O = N-acetyl-D-muramate 6-phosphate + ADP + H(+) [RHEA:24952]

Pathway: 1,6-anhydro-N-acetylmuramate degradation (amino-sugar metabolism) in Kribbella albertanoniae.
